Galactose metabolism in Paraburkholderia aromaticivorans

Class: Carbohydrate metabolism. Proteins placed by automatic annotation (unreviewed entries).

Member: UDP-glucose 4-epimerase (EC 5.1.3.2). Genes: galE (CJU94_01600, A0A248VDS5), galE (CJU94_17640, A0A248VLQ5)
  UDP-alpha-D-glucose = UDP-alpha-D-galactose [RHEA:22168]
